MapMan bin: Cellular respiration > oxidative phosphorylation > alternative NAD(P)H dehydrogenase activities > type-II NAD(P)H dehydrogenase activities
Species: Setaria italica
Database: MapMan bin assignment (PLAZA 5.0)
Identifier: 2.4.2.1
Parent bin: Cellular respiration > oxidative phosphorylation > alternative NAD(P)H dehydrogenase activities
Child terms with annotated genes: Cellular respiration > oxidative phosphorylation > alternative NAD(P)H dehydrogenase activities > type-II NAD(P)H dehydrogenase activities > NAD(P)H dehydrogenase (NDA) (2); Cellular respiration > oxidative phosphorylation > alternative NAD(P)H dehydrogenase activities > type-II NAD(P)H dehydrogenase activities > NAD(P)H dehydrogenase (NDB) (3); Cellular respiration > oxidative phosphorylation > alternative NAD(P)H dehydrogenase activities > type-II NAD(P)H dehydrogenase activities > NAD(P)H dehydrogenase (NDC) (1)

Cellular respiration > oxidative phosphorylation > alternative NAD(P)H dehydrogenase activities > type-II NAD(P)H dehydrogenase activities > NAD(P)H dehydrogenase (NDA) (2):
Seita.5G367800, Seita.2G354000

Cellular respiration > oxidative phosphorylation > alternative NAD(P)H dehydrogenase activities > type-II NAD(P)H dehydrogenase activities > NAD(P)H dehydrogenase (NDB) (3):
Seita.4G256700, Seita.5G341000, Seita.6G067400

Cellular respiration > oxidative phosphorylation > alternative NAD(P)H dehydrogenase activities > type-II NAD(P)H dehydrogenase activities > NAD(P)H dehydrogenase (NDC) (1):
Seita.4G079100
